RNA degradation - Plantibacter sp. PA-3-X8
KEGG pathway plap03018
Organism: Plantibacter sp. PA-3-X8 (Prokaryotes > Bacteria > Actinomycetota > Plantibacter)
Derived from the reference map by orthology, which does not show that the pathway is active here.
Only part of this genome's gene assignments is listed here.
Class: Genetic Information Processing > Folding, sorting and degradation

## Genes
EAO79_09965: RNA degradosome polyphosphate kinase [K00937; EC 2.7.4.1]
EAO79_15620: polyribonucleotide nucleotidyltransferase [K00962; EC 2.7.7.8]
EAO79_03380: CCA tRNA nucleotidyltransferase [K00970; EC 2.7.7.19]
EAO79_10715: phosphopyruvate hydratase [K01689; EC 4.2.1.11]
EAO79_06175: RecQ family ATP-dependent DNA helicase [K03654; EC 5.6.2.4]
recQ (EAO79_08455): DNA helicase RecQ [K03654; EC 5.6.2.4]
EAO79_14755: ATP-dependent DNA helicase RecQ [K03654; EC 5.6.2.4]
dnaK (EAO79_07440): molecular chaperone DnaK [K04043]
groL (EAO79_10115): chaperonin GroEL [K04077; EC 5.6.1.7]
EAO79_14885: DEAD/DEAH box helicase [K05592; EC 5.6.2.7]
EAO79_12565: Rne/Rng family ribonuclease [K08300; EC 3.1.26.12]
EAO79_15495: ribonuclease J [K12574; EC 3.1.-.-]
ppk2 (EAO79_01945): polyphosphate kinase 2 [K22468; EC 2.7.4.34]
